L-tryptophan biosynthesis in Actinomadura pelletieri DSM 43383

Class: Amino-acid biosynthesis. Proteins placed by automatic annotation (unreviewed entries).

Sub-pathway: L-tryptophan from chorismate
Step 1 of 5: anthranilate synthase (EC 4.1.3.27). Genes: BZB76_4370 (A0A495QMD6)
  chorismate + L-glutamine = anthranilate + pyruvate + L-glutamate + H(+) [RHEA:21732]
Step 2 of 5: anthranilate phosphoribosyltransferase (EC 2.4.2.18). Genes: trpD (BZB76_3166, A0A495QNZ8)
  N-(5-phospho-beta-D-ribosyl)anthranilate + diphosphate = 5-phospho-alpha-D-ribose 1-diphosphate + anthranilate [RHEA:11768]
Step 4 of 5: indole-3-glycerol-phosphate synthase (EC 4.1.1.48). Genes: trpC (BZB76_2975, A0A495QND8)
  1-(2-carboxyphenylamino)-1-deoxy-D-ribulose 5-phosphate + H(+) = (1S,2R)-1-C-(indol-3-yl)glycerol 3-phosphate + CO2 + H2O [RHEA:23476]
Step 5 of 5: tryptophan synthase (EC 4.2.1.20). Genes: trpB (BZB76_2974, A0A495QNA1), trpA (BZB76_2973, A0A495QNF8)
  (1S,2R)-1-C-(indol-3-yl)glycerol 3-phosphate + L-serine = D-glyceraldehyde 3-phosphate + L-tryptophan + H2O [RHEA:10532]
